Organism: Citrus clementina
Source: PlantRegMap (part 2 of 2)
Method: promoter scan with the factor's binding motif, no further support

Genes with the motif in their promoter, continued:
Ciclev10031872m.g, Ciclev10006428m.g, Ciclev10023107m.g, Ciclev10022350m.g, Ciclev10003259m.g, Ciclev10007547m.g, Ciclev10027302m.g, Ciclev10017418m.g, Ciclev10022546m.g, Ciclev10029482m.g, Ciclev10021945m.g, Ciclev10021960m.g, Ciclev10006483m.g, Ciclev10003432m.g, Ciclev10023159m.g, Ciclev10009353m.g, Ciclev10003625m.g, Ciclev10010710m.g, Ciclev10019950m.g, Ciclev10031999m.g, Ciclev10016441m.g, Ciclev10030914m.g, Ciclev10008166m.g, Ciclev10016191m.g, Ciclev10022734m.g,
Ciclev10015185m.g, Ciclev10030465m.g, Ciclev10025728m.g, Ciclev10003655m.g, Ciclev10027142m.g, Ciclev10010561m.g, Ciclev10026672m.g, Ciclev10013308m.g, Ciclev10027270m.g, Ciclev10020923m.g, Ciclev10014058m.g, Ciclev10027346m.g, Ciclev10019462m.g, Ciclev10023113m.g, Ciclev10000428m.g, Ciclev10008993m.g, Ciclev10006241m.g, Ciclev10018749m.g, Ciclev10023605m.g, Ciclev10031363m.g, Ciclev10016073m.g, Ciclev10027871m.g, Ciclev10003996m.g, Ciclev10012247m.g, Ciclev10021423m.g,
Ciclev10009260m.g, Ciclev10024525m.g, Ciclev10002938m.g, Ciclev10000451m.g, Ciclev10024263m.g, Ciclev10019827m.g, Ciclev10029629m.g, Ciclev10024893m.g, Ciclev10000327m.g, Ciclev10030542m.g, Ciclev10016087m.g, Ciclev10030020m.g, Ciclev10003982m.g, Ciclev10001571m.g, Ciclev10006477m.g, Ciclev10006545m.g, Ciclev10004623m.g, Ciclev10016917m.g, Ciclev10016599m.g, Ciclev10017843m.g, Ciclev10033206m.g, Ciclev10022085m.g, Ciclev10024004m.g, Ciclev10024873m.g, Ciclev10000541m.g,
Ciclev10023701m.g, Ciclev10013411m.g, Ciclev10031097m.g, Ciclev10003114m.g, Ciclev10016786m.g, Ciclev10027369m.g, Ciclev10011139m.g, Ciclev10007695m.g, Ciclev10023259m.g, Ciclev10030817m.g, Ciclev10025057m.g, Ciclev10020581m.g, Ciclev10020375m.g, Ciclev10002192m.g, Ciclev10010146m.g, Ciclev10026218m.g, Ciclev10015031m.g, Ciclev10004152m.g, Ciclev10020963m.g, Ciclev10022791m.g, Ciclev10032834m.g, Ciclev10010679m.g, Ciclev10018189m.g, Ciclev10023583m.g, Ciclev10021105m.g,
Ciclev10017648m.g, Ciclev10027395m.g, Ciclev10004847m.g, Ciclev10027740m.g, Ciclev10025762m.g, Ciclev10018000m.g, Ciclev10010352m.g, Ciclev10012610m.g, Ciclev10002907m.g, Ciclev10031032m.g, Ciclev10014153m.g, Ciclev10007546m.g, Ciclev10029698m.g, Ciclev10005824m.g, Ciclev10013441m.g, Ciclev10016492m.g, Ciclev10006137m.g, Ciclev10027565m.g, Ciclev10026925m.g, Ciclev10023766m.g, Ciclev10029135m.g, Ciclev10024767m.g, Ciclev10030519m.g, Ciclev10023718m.g, Ciclev10003431m.g,
Ciclev10011570m.g, Ciclev10031247m.g, Ciclev10031011m.g, Ciclev10006145m.g, Ciclev10003616m.g, Ciclev10019470m.g, Ciclev10001944m.g, Ciclev10032506m.g, Ciclev10006293m.g, Ciclev10027755m.g, Ciclev10033929m.g, Ciclev10028310m.g, Ciclev10018592m.g, Ciclev10027514m.g, Ciclev10019278m.g, Ciclev10021601m.g, Ciclev10010819m.g, Ciclev10029520m.g, Ciclev10009541m.g, Ciclev10027269m.g, Ciclev10027000m.g, Ciclev10027479m.g, Ciclev10025622m.g, Ciclev10026851m.g, Ciclev10024446m.g,
Ciclev10010654m.g, Ciclev10017569m.g, Ciclev10024273m.g, Ciclev10033944m.g, Ciclev10030927m.g, Ciclev10020717m.g, Ciclev10004302m.g, Ciclev10018446m.g, Ciclev10019225m.g, Ciclev10004776m.g, Ciclev10027204m.g, Ciclev10001076m.g, Ciclev10015037m.g, Ciclev10007883m.g, Ciclev10014776m.g, Ciclev10031264m.g, Ciclev10003339m.g, Ciclev10008868m.g, Ciclev10033887m.g, Ciclev10002205m.g, Ciclev10013699m.g, Ciclev10017455m.g, Ciclev10002804m.g, Ciclev10004863m.g, Ciclev10001395m.g,
Ciclev10000468m.g, Ciclev10032202m.g, Ciclev10011747m.g, Ciclev10016511m.g, Ciclev10003072m.g, Ciclev10031340m.g, Ciclev10020868m.g, Ciclev10003071m.g, Ciclev10006662m.g, Ciclev10000685m.g, Ciclev10024688m.g, Ciclev10004277m.g, Ciclev10018820m.g, Ciclev10033694m.g, Ciclev10029815m.g, Ciclev10009863m.g, Ciclev10020949m.g, Ciclev10016646m.g, Ciclev10026801m.g, Ciclev10021976m.g, Ciclev10019387m.g, Ciclev10000159m.g, Ciclev10032971m.g, Ciclev10007765m.g, Ciclev10004384m.g,
Ciclev10029299m.g, Ciclev10009955m.g, Ciclev10021296m.g, Ciclev10012908m.g, Ciclev10001338m.g, Ciclev10005932m.g, Ciclev10020217m.g, Ciclev10028303m.g, Ciclev10031922m.g, Ciclev10025428m.g, Ciclev10026841m.g, Ciclev10033258m.g, Ciclev10033760m.g, Ciclev10029537m.g, Ciclev10011440m.g, Ciclev10004329m.g, Ciclev10024080m.g, Ciclev10017332m.g, Ciclev10008594m.g, Ciclev10004011m.g, Ciclev10031049m.g, Ciclev10024609m.g, Ciclev10025723m.g, Ciclev10025231m.g, Ciclev10010497m.g,
Ciclev10004535m.g, Ciclev10017936m.g, Ciclev10030108m.g, Ciclev10019321m.g, Ciclev10000086m.g, Ciclev10027066m.g, Ciclev10033882m.g, Ciclev10001219m.g, Ciclev10004590m.g, Ciclev10023194m.g, Ciclev10027189m.g, Ciclev10033314m.g, Ciclev10027007m.g, Ciclev10003449m.g, Ciclev10029310m.g, Ciclev10003485m.g, Ciclev10014390m.g, Ciclev10002991m.g, Ciclev10025986m.g, Ciclev10002505m.g, Ciclev10021575m.g, Ciclev10031678m.g, Ciclev10016172m.g, Ciclev10004629m.g, Ciclev10018538m.g,
Ciclev10019205m.g, Ciclev10016561m.g, Ciclev10022762m.g, Ciclev10026918m.g, Ciclev10013657m.g, Ciclev10027721m.g, Ciclev10012274m.g, Ciclev10007340m.g, Ciclev10015801m.g, Ciclev10017261m.g, Ciclev10000799m.g, Ciclev10025167m.g, Ciclev10023390m.g, Ciclev10008536m.g, Ciclev10030528m.g, Ciclev10018750m.g, Ciclev10033778m.g, Ciclev10000250m.g, Ciclev10012066m.g, Ciclev10002050m.g, Ciclev10020276m.g, Ciclev10007362m.g, Ciclev10029564m.g, Ciclev10010719m.g, Ciclev10014097m.g,
Ciclev10029315m.g, Ciclev10016247m.g, Ciclev10009140m.g, Ciclev10029047m.g, Ciclev10027450m.g, Ciclev10031722m.g, Ciclev10016847m.g, Ciclev10023392m.g, Ciclev10027698m.g, Ciclev10011285m.g, Ciclev10013605m.g, Ciclev10023549m.g, Ciclev10002504m.g, Ciclev10029652m.g, Ciclev10011942m.g, Ciclev10007762m.g, Ciclev10030824m.g, Ciclev10014722m.g, Ciclev10027144m.g, Ciclev10015184m.g, Ciclev10003088m.g, Ciclev10033801m.g, Ciclev10029379m.g, Ciclev10006785m.g, Ciclev10030098m.g,
Ciclev10017793m.g, Ciclev10023632m.g, Ciclev10011356m.g, Ciclev10024146m.g, Ciclev10024363m.g, Ciclev10021689m.g, Ciclev10027190m.g, Ciclev10013632m.g, Ciclev10008832m.g, Ciclev10003868m.g, Ciclev10003619m.g, Ciclev10023610m.g, Ciclev10022990m.g, Ciclev10030288m.g, Ciclev10018477m.g, Ciclev10014379m.g, Ciclev10008951m.g, Ciclev10016126m.g, Ciclev10030308m.g, Ciclev10008537m.g, Ciclev10008106m.g, Ciclev10023536m.g, Ciclev10018934m.g, Ciclev10003112m.g, Ciclev10022419m.g,
Ciclev10007892m.g, Ciclev10001718m.g, Ciclev10014171m.g, Ciclev10024255m.g, Ciclev10018023m.g, Ciclev10023855m.g, Ciclev10018789m.g, Ciclev10002141m.g, Ciclev10006755m.g, Ciclev10001422m.g, Ciclev10029531m.g, Ciclev10001599m.g, Ciclev10019250m.g, Ciclev10033600m.g, Ciclev10009448m.g, Ciclev10003104m.g, Ciclev10025352m.g, Ciclev10018506m.g, Ciclev10030031m.g, Ciclev10028125m.g, Ciclev10032507m.g, Ciclev10004169m.g, Ciclev10010329m.g, Ciclev10033750m.g, Ciclev10013280m.g,
Ciclev10002552m.g, Ciclev10006705m.g, Ciclev10023598m.g, Ciclev10026249m.g, Ciclev10007818m.g, Ciclev10030055m.g, Ciclev10003154m.g, Ciclev10021219m.g, Ciclev10009635m.g, Ciclev10024611m.g, Ciclev10032804m.g, Ciclev10022720m.g, Ciclev10018610m.g, Ciclev10011934m.g, Ciclev10012835m.g, Ciclev10030877m.g, Ciclev10015023m.g, Ciclev10031586m.g, Ciclev10008473m.g, Ciclev10007588m.g, Ciclev10005406m.g, Ciclev10010057m.g, Ciclev10028634m.g, Ciclev10029992m.g, Ciclev10014203m.g,
Ciclev10031881m.g, Ciclev10028369m.g, Ciclev10030736m.g, Ciclev10026280m.g, Ciclev10011148m.g, Ciclev10014172m.g, Ciclev10013944m.g, Ciclev10003446m.g, Ciclev10019565m.g, Ciclev10019541m.g, Ciclev10002817m.g, Ciclev10008801m.g, Ciclev10007196m.g, Ciclev10003767m.g, Ciclev10009733m.g, Ciclev10010635m.g, Ciclev10026829m.g, Ciclev10027020m.g, Ciclev10004433m.g, Ciclev10022424m.g, Ciclev10027178m.g, Ciclev10007025m.g, Ciclev10005943m.g, Ciclev10013972m.g, Ciclev10027474m.g,
Ciclev10019154m.g, Ciclev10016218m.g, Ciclev10004258m.g, Ciclev10014669m.g, Ciclev10019296m.g, Ciclev10001438m.g, Ciclev10026363m.g, Ciclev10030907m.g, Ciclev10003460m.g, Ciclev10014079m.g, Ciclev10016919m.g, Ciclev10002495m.g, Ciclev10010801m.g, Ciclev10028815m.g, Ciclev10006579m.g, Ciclev10016491m.g, Ciclev10000940m.g, Ciclev10013746m.g, Ciclev10013736m.g, Ciclev10015498m.g, Ciclev10004041m.g, Ciclev10026697m.g, Ciclev10011273m.g, Ciclev10002776m.g, Ciclev10030971m.g,
Ciclev10006458m.g, Ciclev10025152m.g, Ciclev10019740m.g, Ciclev10025148m.g, Ciclev10032479m.g, Ciclev10018525m.g, Ciclev10017986m.g, Ciclev10026375m.g, Ciclev10003404m.g, Ciclev10032558m.g, Ciclev10003317m.g, Ciclev10023800m.g, Ciclev10029394m.g, Ciclev10016302m.g, Ciclev10023567m.g, Ciclev10024842m.g, Ciclev10013940m.g, Ciclev10002843m.g, Ciclev10020039m.g, Ciclev10027979m.g, Ciclev10020902m.g, Ciclev10001597m.g, Ciclev10028449m.g, Ciclev10027742m.g, Ciclev10013848m.g,
Ciclev10025347m.g, Ciclev10021732m.g, Ciclev10016450m.g, Ciclev10022725m.g, Ciclev10019790m.g, Ciclev10008429m.g, Ciclev10020360m.g, Ciclev10017527m.g, Ciclev10000450m.g, Ciclev10032964m.g, Ciclev10024512m.g, Ciclev10020460m.g, Ciclev10031192m.g, Ciclev10017823m.g, Ciclev10023333m.g, Ciclev10006648m.g, Ciclev10011048m.g, Ciclev10017306m.g, Ciclev10024030m.g, Ciclev10010262m.g, Ciclev10015537m.g, Ciclev10033387m.g, Ciclev10024499m.g, Ciclev10016635m.g, Ciclev10024079m.g,
Ciclev10009899m.g, Ciclev10032624m.g, Ciclev10019793m.g, Ciclev10010821m.g, Ciclev10017299m.g, Ciclev10022803m.g, Ciclev10030187m.g, Ciclev10001428m.g, Ciclev10009223m.g, Ciclev10015469m.g, Ciclev10007008m.g, Ciclev10001886m.g, Ciclev10019159m.g, Ciclev10009709m.g, Ciclev10019178m.g, Ciclev10018142m.g, Ciclev10013510m.g, Ciclev10003270m.g, Ciclev10028756m.g, Ciclev10031189m.g, Ciclev10011723m.g, Ciclev10031369m.g, Ciclev10012768m.g, Ciclev10003445m.g, Ciclev10001046m.g,
Ciclev10024451m.g, Ciclev10002425m.g, Ciclev10027241m.g, Ciclev10010868m.g, Ciclev10029205m.g, Ciclev10023123m.g, Ciclev10016755m.g, Ciclev10002036m.g, Ciclev10028177m.g, Ciclev10013907m.g, Ciclev10005815m.g, Ciclev10013772m.g, Ciclev10013195m.g, Ciclev10005082m.g, Ciclev10027624m.g, Ciclev10025029m.g, Ciclev10031572m.g, Ciclev10004207m.g, Ciclev10021235m.g, Ciclev10024531m.g, Ciclev10013667m.g, Ciclev10028683m.g, Ciclev10013509m.g, Ciclev10031677m.g, Ciclev10000748m.g,
Ciclev10023693m.g, Ciclev10019696m.g, Ciclev10033539m.g, Ciclev10013829m.g, Ciclev10008862m.g, Ciclev10004118m.g, Ciclev10017285m.g, Ciclev10032367m.g, Ciclev10005512m.g, Ciclev10007368m.g, Ciclev10026125m.g, Ciclev10016774m.g, Ciclev10008427m.g, Ciclev10031320m.g, Ciclev10018167m.g, Ciclev10008729m.g, Ciclev10028146m.g, Ciclev10030324m.g, Ciclev10029360m.g, Ciclev10027961m.g, Ciclev10032827m.g, Ciclev10023782m.g, Ciclev10007103m.g, Ciclev10018259m.g, Ciclev10016277m.g,
Ciclev10012199m.g, Ciclev10000835m.g, Ciclev10028917m.g, Ciclev10013033m.g, Ciclev10014718m.g, Ciclev10031826m.g, Ciclev10010845m.g, Ciclev10001767m.g, Ciclev10012757m.g, Ciclev10000172m.g, Ciclev10011355m.g, Ciclev10014490m.g, Ciclev10023954m.g, Ciclev10004188m.g, Ciclev10010842m.g, Ciclev10018579m.g, Ciclev10027077m.g, Ciclev10030655m.g, Ciclev10001847m.g, Ciclev10006223m.g, Ciclev10013747m.g, Ciclev10018467m.g, Ciclev10004247m.g, Ciclev10015513m.g, Ciclev10032172m.g,
Ciclev10028851m.g, Ciclev10017875m.g, Ciclev10023897m.g, Ciclev10001723m.g, Ciclev10033163m.g, Ciclev10024699m.g, Ciclev10010348m.g, Ciclev10013845m.g, Ciclev10029878m.g, Ciclev10009717m.g, Ciclev10004503m.g, Ciclev10018961m.g, Ciclev10002028m.g, Ciclev10013870m.g, Ciclev10020580m.g, Ciclev10017958m.g, Ciclev10010866m.g, Ciclev10003971m.g, Ciclev10004167m.g, Ciclev10028752m.g, Ciclev10007934m.g, Ciclev10019185m.g, Ciclev10010786m.g, Ciclev10007378m.g, Ciclev10018833m.g,
Ciclev10000115m.g, Ciclev10018016m.g, Ciclev10016034m.g, Ciclev10010417m.g, Ciclev10028999m.g, Ciclev10005568m.g, Ciclev10033965m.g, Ciclev10009711m.g, Ciclev10010578m.g, Ciclev10007550m.g, Ciclev10017395m.g, Ciclev10008568m.g, Ciclev10004081m.g, Ciclev10030928m.g, Ciclev10000069m.g, Ciclev10019077m.g, Ciclev10021861m.g, Ciclev10001702m.g, Ciclev10010814m.g, Ciclev10030601m.g, Ciclev10006893m.g, Ciclev10024039m.g, Ciclev10000296m.g, Ciclev10006879m.g, Ciclev10025361m.g,
Ciclev10020368m.g, Ciclev10000510m.g, Ciclev10028481m.g, Ciclev10019728m.g, Ciclev10023890m.g, Ciclev10012623m.g, Ciclev10001058m.g, Ciclev10023876m.g, Ciclev10033875m.g, Ciclev10027760m.g, Ciclev10000205m.g, Ciclev10013390m.g, Ciclev10023501m.g, Ciclev10020855m.g, Ciclev10012677m.g, Ciclev10033324m.g, Ciclev10016556m.g, Ciclev10018447m.g, Ciclev10008607m.g, Ciclev10004234m.g, Ciclev10007803m.g, Ciclev10003185m.g, Ciclev10018428m.g, Ciclev10013795m.g, Ciclev10006480m.g,
Ciclev10012320m.g, Ciclev10001325m.g, Ciclev10025093m.g, Ciclev10014213m.g, Ciclev10010550m.g, Ciclev10028168m.g, Ciclev10010942m.g, Ciclev10022752m.g, Ciclev10010623m.g, Ciclev10023915m.g, Ciclev10030560m.g, Ciclev10006807m.g, Ciclev10028612m.g, Ciclev10033025m.g, Ciclev10012971m.g, Ciclev10029999m.g, Ciclev10030299m.g, Ciclev10026557m.g, Ciclev10001818m.g, Ciclev10002042m.g, Ciclev10025792m.g, Ciclev10024822m.g, Ciclev10024145m.g, Ciclev10013888m.g, Ciclev10021310m.g,
Ciclev10011190m.g, Ciclev10010813m.g, Ciclev10020352m.g, Ciclev10003415m.g, Ciclev10020911m.g, Ciclev10006867m.g, Ciclev10029380m.g, Ciclev10033688m.g, Ciclev10014224m.g, Ciclev10001407m.g, Ciclev10005219m.g, Ciclev10024729m.g, Ciclev10031679m.g, Ciclev10000767m.g, Ciclev10013193m.g, Ciclev10003846m.g, Ciclev10033220m.g, Ciclev10018548m.g, Ciclev10000421m.g, Ciclev10024089m.g, Ciclev10030571m.g, Ciclev10033480m.g, Ciclev10010266m.g, Ciclev10010008m.g, Ciclev10006706m.g,
Ciclev10019809m.g, Ciclev10019145m.g, Ciclev10033695m.g, Ciclev10010009m.g, Ciclev10025322m.g, Ciclev10012177m.g, Ciclev10005072m.g, Ciclev10023611m.g, Ciclev10029922m.g, Ciclev10011110m.g, Ciclev10032696m.g, Ciclev10017676m.g, Ciclev10033505m.g, Ciclev10033896m.g, Ciclev10000034m.g, Ciclev10015233m.g, Ciclev10014232m.g, Ciclev10030834m.g, Ciclev10006738m.g, Ciclev10019005m.g, Ciclev10006618m.g, Ciclev10024148m.g, Ciclev10015629m.g, Ciclev10000312m.g, Ciclev10032237m.g,
Ciclev10005701m.g, Ciclev10021874m.g, Ciclev10028561m.g, Ciclev10014600m.g, Ciclev10023956m.g, Ciclev10014249m.g, Ciclev10019014m.g, Ciclev10017652m.g, Ciclev10027603m.g, Ciclev10012598m.g, Ciclev10028039m.g, Ciclev10023803m.g, Ciclev10001719m.g, Ciclev10032065m.g, Ciclev10022728m.g, Ciclev10018329m.g, Ciclev10006973m.g, Ciclev10007737m.g, Ciclev10025497m.g, Ciclev10025915m.g, Ciclev10033622m.g, Ciclev10003576m.g, Ciclev10017632m.g, Ciclev10013277m.g, Ciclev10031990m.g,
Ciclev10029408m.g, Ciclev10011483m.g, Ciclev10024365m.g, Ciclev10012140m.g, Ciclev10030839m.g, Ciclev10013336m.g, Ciclev10022993m.g, Ciclev10006079m.g, Ciclev10030356m.g, Ciclev10017244m.g, Ciclev10030132m.g, Ciclev10023648m.g, Ciclev10000378m.g, Ciclev10006275m.g, Ciclev10009550m.g, Ciclev10021316m.g, Ciclev10010214m.g, Ciclev10006211m.g, Ciclev10025914m.g, Ciclev10010620m.g, Ciclev10024270m.g, Ciclev10009207m.g, Ciclev10021378m.g, Ciclev10009652m.g, Ciclev10010089m.g,
Ciclev10014514m.g, Ciclev10008765m.g, Ciclev10023962m.g, Ciclev10026439m.g, Ciclev10017167m.g, Ciclev10026655m.g, Ciclev10027338m.g, Ciclev10029031m.g, Ciclev10020275m.g, Ciclev10025777m.g, Ciclev10023745m.g, Ciclev10014183m.g, Ciclev10017321m.g, Ciclev10030639m.g, Ciclev10031122m.g, Ciclev10005849m.g, Ciclev10021886m.g, Ciclev10004760m.g, Ciclev10014997m.g, Ciclev10026090m.g, Ciclev10024924m.g, Ciclev10026304m.g, Ciclev10017268m.g, Ciclev10033674m.g, Ciclev10033543m.g,
Ciclev10003379m.g, Ciclev10014973m.g, Ciclev10016241m.g, Ciclev10027313m.g, Ciclev10029783m.g, Ciclev10033072m.g, Ciclev10010713m.g, Ciclev10023694m.g, Ciclev10027483m.g, Ciclev10007394m.g, Ciclev10019956m.g, Ciclev10023537m.g, Ciclev10032404m.g, Ciclev10033000m.g, Ciclev10026010m.g, Ciclev10033772m.g, Ciclev10029884m.g, Ciclev10010459m.g, Ciclev10019400m.g, Ciclev10026979m.g, Ciclev10004574m.g, Ciclev10023432m.g, Ciclev10019365m.g, Ciclev10027107m.g, Ciclev10028858m.g,
Ciclev10018993m.g, Ciclev10028947m.g, Ciclev10004983m.g, Ciclev10025244m.g, Ciclev10029282m.g, Ciclev10022342m.g, Ciclev10006099m.g, Ciclev10032915m.g, Ciclev10023699m.g, Ciclev10030686m.g, Ciclev10013759m.g, Ciclev10014307m.g, Ciclev10033463m.g

Regulon: Ciclev10032059m.g targets
